GMP biosynthesis in Simiduia agarivorans SA1 = DSM 21679

Class: Purine metabolism. Proteins placed by automatic annotation (unreviewed entries).

Sub-pathway: GMP from XMP (L-Gln route)
Step 1 of 1: GMP synthase (glutamine-hydrolyzing) (EC 6.3.5.2). Genes: guaA (M5M_19280, K4KRR5)
  XMP + L-glutamine + ATP + H2O = GMP + L-glutamate + AMP + diphosphate + 2 H(+) [RHEA:11680]
